Clusters of the STRING functional association network
Organism: Xenopus tropicalis
Each line gives the genes, then the name.

fgl1, a2ml1, ENSXETP00000024798, pla1a, btrc-2, cdh9-3 -> Complement component C3b binding, and Liver morphogenesis
sgk2, yaf2, kdm2a, LOC101734901, scml2, pzp, mtnr1c-2, ppp4r1l-2, phc1, LOC101730971, tyr-2, amy2a-2, LOC100486201, rybp, ENSXETP00000011427, ENSXETP00000013346, LOC100495827, KDM2B, pcgf3, sssca1, ADAMTSL4, cbx7, nptxr, cbx8, cbx4, L3MBTL2, adgrf1-2, depdc5-2, cyp46a1.3, LOC100485009, ENSXETP00000026032, bcl9l, ENSXETP00000027312, swi5, LOC100488897, ovos2, cbx2, a2m, tmprss6, fbxl19, AUTS2, ENSXETP00000032846, rnf2, yy1, PCGF5, ring1, E2F6, npepps, bmi1, pcgf2, znf703-2, INSYN2A, l3mbtl3 -> Mixed, incl. PRC1 complex, and A-macroglobulin receptor
sgk2, yaf2, kdm2a, scml2, mtnr1c-2, phc1, LOC101730971, tyr-2, amy2a-2, rybp, ENSXETP00000011427, ENSXETP00000013346, LOC100495827, KDM2B, pcgf3, sssca1, cbx7, nptxr, cbx8, cbx4, L3MBTL2, adgrf1-2, depdc5-2, cyp46a1.3, LOC100485009, ENSXETP00000026032, ENSXETP00000027312, swi5, LOC100488897, ovos2, cbx2, a2m, fbxl19, AUTS2, rnf2, yy1, PCGF5, ring1, E2F6, npepps, bmi1, pcgf2, znf703-2, l3mbtl3 -> Mixed, incl. PRC1 complex, and A-macroglobulin receptor
sgk2, yaf2, kdm2a, mtnr1c-2, phc1, LOC101730971, amy2a-2, rybp, ENSXETP00000011427, ENSXETP00000013346, LOC100495827, KDM2B, pcgf3, sssca1, cbx7, nptxr, cbx8, cbx4, L3MBTL2, depdc5-2, LOC100485009, ENSXETP00000026032, ENSXETP00000027312, LOC100488897, cbx2, a2m, fbxl19, AUTS2, rnf2, yy1, PCGF5, ring1, E2F6, bmi1, pcgf2, l3mbtl3 -> Mixed, incl. PRC1 complex, and A-macroglobulin receptor
sgk2, yaf2, kdm2a, mtnr1c-2, phc1, LOC101730971, amy2a-2, rybp, KDM2B, pcgf3, sssca1, cbx7, nptxr, cbx8, cbx4, L3MBTL2, LOC100485009, ENSXETP00000026032, cbx2, a2m, fbxl19, AUTS2, rnf2, yy1, PCGF5, ring1, E2F6, bmi1, pcgf2, l3mbtl3 -> Mixed, incl. PRC1 complex, and Present in Drosophila Scm, l(3)mbt, and vertebrate SCML2
yaf2, kdm2a, mtnr1c-2, phc1, LOC101730971, amy2a-2, rybp, KDM2B, pcgf3, sssca1, cbx7, cbx8, cbx4, L3MBTL2, ENSXETP00000026032, cbx2, fbxl19, AUTS2, rnf2, yy1, PCGF5, ring1, E2F6, bmi1, pcgf2 -> PRC1 complex, and Yaf2/RYBP C-terminal binding motif
yaf2, kdm2a, mtnr1c-2, phc1, LOC101730971, rybp, KDM2B, cbx7, cbx8, cbx4, ENSXETP00000026032, cbx2, fbxl19, rnf2, ring1, E2F6, bmi1, pcgf2 -> PRC1 complex, and Yaf2/RYBP C-terminal binding motif
kdm2a, phc1, rybp, KDM2B, cbx7, cbx8, cbx4, cbx2, rnf2, ring1, bmi1, pcgf2 -> PRC1 complex, and Histone H3-di/monomethyl-lysine-36 demethylase activity
cbx7, cbx8, cbx4, rnf2, pcgf2 -> CBX family C-terminal motif, and RAWUL domain
NEMF, ANKZF1, trip4, ascc2, tcf25, ltn1, ascc1, map1lc3a-2 -> Ribosome-associated ubiquitin-dependent protein catabolic process, and AKAP7 25 RNA ligase-like domain
kdm2a, rybp, KDM2B, ring1, bmi1 -> Histone H3-di/monomethyl-lysine-36 demethylase activity, and RAWUL domain RING finger- and  WD40-associated ubiquitin-like
yaf2, mtnr1c-2, LOC101730971, ENSXETP00000026032, fbxl19, E2F6 -> Mixed, incl. Histone H2A-K119 monoubiquitination, and Yaf2/RYBP C-terminal binding motif
amy2a-2, pcgf3, sssca1, AUTS2, PCGF5 -> Histone H2A-K119 monoubiquitination, and Regulation of histone H4 acetylation
ENSXETP00000011427, ENSXETP00000013346, depdc5-2, ENSXETP00000027312, LOC100488897 -> Alpha-2-macroglobulin family, and A-macroglobulin receptor
ppp4r1l-2, ADAMTSL4, bcl9l, tmprss6, INSYN2A -> Mixed, incl. FAM196 family, and Alpha-2-macroglobulin family
abcg5, hoxa13-2, ADAMTS20, acot9, urah, per3-2, rasd1, abcg1, LOC100135198, apoa4, urad, ccdc93-2, Apoc2, abcg8, rbp4l, mttp.1, allc, MYADML2, Lmf1, apob, uox, mttp.2, syap1, rbp1, fabp2, ccn3, pltp, adamts12, adamts1, apoa1, apoa5, ADAMTS7, PDZK1IP1, apoc1, apoe, STRA6, fabp1, angptl3, xpr1, LRRC18, scarf1, rbp4, scarb2, LOC100498039, nr1h4, cyp27a1, CETP, ENSXETP00000052124, INO80D, ttr, LOC100496911, apof -> Mixed, incl. Regulation of plasma lipoprotein particle levels, and Purine nucleobase metabolic process
abcg5, hoxa13-2, per3-2, rasd1, abcg1, LOC100135198, apoa4, Apoc2, abcg8, rbp4l, mttp.1, MYADML2, Lmf1, apob, mttp.2, fabp2, pltp, apoa1, apoa5, PDZK1IP1, apoc1, apoe, fabp1, angptl3, xpr1, LRRC18, scarb2, nr1h4, cyp27a1, CETP, LOC100496911, apof -> Mixed, incl. Cholesterol efflux, and Acylglycerol transport
abcg5, per3-2, abcg1, apoa4, Apoc2, abcg8, rbp4l, mttp.1, apob, mttp.2, fabp2, pltp, apoc1, apoe, fabp1, xpr1, scarb2, nr1h4, cyp27a1, CETP, LOC100496911, apof -> Mixed, incl. Cholesterol efflux, and Acylglycerol transport
per3-2, apoa4, Apoc2, rbp4l, mttp.1, apob, mttp.2, fabp2, pltp, apoc1, apoe, fabp1, scarb2, CETP, LOC100496911, apof -> Plasma lipoprotein particle organization, and Fatty acid binding
mttp.1, apob, mttp.2, fabp2, fabp1, LOC100496911 -> Lipoprotein N-terminal Domain, and Lipoprotein amino terminal region
apoa4, Apoc2, rbp4l, apoc1, apoe -> Apolipoprotein A1/A4/E domain, and Lipocalin, ApoD type
abcg5, abcg1, abcg8, xpr1, nr1h4, cyp27a1 -> ABC-2 type transporter, and SPX domain
hoxa13-2, rasd1, MYADML2, Lmf1, apoa5, angptl3, LRRC18 -> Mixed, incl. Regulation of lipoprotein lipase activity, and Lipase maturation factor
ADAMTS20, urah, urad, allc, uox, rbp1, ccn3, adamts12, adamts1, ADAMTS7, STRA6, scarf1, rbp4, LOC100498039, INO80D, ttr -> Mixed, incl. Purine nucleobase metabolic process, and Alcohol transmembrane transporter activity
urah, urad, allc, uox, LOC100498039 -> Purine metabolism, and Allantoin metabolic process
ADAMTS20, adamts12, ADAMTS7, scarf1, INO80D -> Potential DNA-binding domain, and Ossification involved in bone maturation
gltp, LOC100490986, cd276, LOC496989, krt7, krt78.1, capg, STK31, scmh1, GPHA2, coro7, klhl28, rnf166, serpinb5, PCNX1, c1h12orf43, GPHB5, pcnx4, pcnx2, LOC100485915, sppl2a -> Mixed, incl. Pecanex protein (C-terminus), and This set of domains is found in various eukaryotic proteins. Function is unknown.
LOC100490986, cd276, LOC496989, krt7, krt78.1, capg, scmh1, coro7, klhl28, rnf166, serpinb5, LOC100485915 -> Mixed, incl. This set of domains is found in various eukaryotic proteins. Function is unknown., and Keratin type II head
LOC100490986, cd276, LOC496989, scmh1, coro7, klhl28, rnf166 -> Mixed, incl. This set of domains is found in various eukaryotic proteins. Function is unknown., and RNA binding Region
LOC101730844, leng9, ddx42, FBXW8, tmem35b -> 2-5 RNA ligase superfamily, and ACT-like domain
krt7, krt78.1, capg, serpinb5, LOC100485915 -> Keratin type II head, and Serpin family
gltp, GPHA2, c1h12orf43, GPHB5, sppl2a -> Peptide hormone receptor binding, and Glycolipid transfer protein domain
LINS1, RELT, EDA, ccdc172, trmt6-2, npdc1.2, edar, hephl1, kif5b-2, plpp7, pdzrn3, SOX18, trabd2b, mettl27-2, LOC100494945, osbpl2, BCL9L, pdzrn4, ZBTB38, tnfrsf19, eda2r, phlda1, sult4a1, PROX1, nr2f2, zbtb8os-2, opn1lw, CTXN1, gk5 -> Mostly uncharacterized, incl. Tube lumen cavitation, and Tumor necrosis factor receptor / nerve growth factor receptor repeats.
RELT, EDA, edar, hephl1, kif5b-2, plpp7, pdzrn3, SOX18, trabd2b, mettl27-2, osbpl2, BCL9L, pdzrn4, ZBTB38, tnfrsf19, eda2r, phlda1, sult4a1, PROX1, nr2f2, zbtb8os-2, opn1lw, CTXN1, gk5 -> Mostly uncharacterized, incl. Tube lumen cavitation, and Tumor necrosis factor receptor / nerve growth factor receptor repeats.
kif5b-2, plpp7, pdzrn3, SOX18, osbpl2, pdzrn4, sult4a1, PROX1, nr2f2, zbtb8os-2, opn1lw, CTXN1 -> Mostly uncharacterized, incl. Opsins, and HMG (high mobility group) box
pdzrn3, SOX18, pdzrn4, sult4a1, PROX1, nr2f2, CTXN1 -> Mixed, incl. HMG (high mobility group) box, and Cortexin of kidney
kif5b-2, plpp7, osbpl2, zbtb8os-2, opn1lw -> Mixed, incl. Opsins, and SLED domain
RELT, EDA, edar, hephl1, trabd2b, mettl27-2, BCL9L, ZBTB38, tnfrsf19, eda2r, phlda1 -> Mixed, incl. Tube lumen cavitation, and Multicopper oxidase
EDA, edar, hephl1, mettl27-2, ZBTB38, eda2r -> Mixed, incl. Tube lumen cavitation, and Multicopper oxidase
RELT, trabd2b, BCL9L, tnfrsf19, phlda1 -> Mixed, incl. Protease TIKI1/2-like, and B-cell lymphoma 9 protein
